Organism: Paenibacillus riograndensis. Proteins placed by automatic annotation (unreviewed entries).

Member: glycerol-3-phosphate dehydrogenase [NAD(P)(+)] (EC 1.1.1.94); glycerol-3-phosphate dehydrogenase (NAD(+)) (EC 1.1.1.8). Genes: gpsA (AMQ84_19875, A0A132TTN3)
  sn-glycerol 3-phosphate + NAD(+) = dihydroxyacetone phosphate + NADH + H(+) [RHEA:11092]
  sn-glycerol 3-phosphate + NADP(+) = dihydroxyacetone phosphate + NADPH + H(+) [RHEA:11096]
Member: heptaprenylglyceryl phosphate synthase (EC 2.5.1.n9). Genes: pcrB (AMQ84_12505, A0A132U1L1)
  sn-glycerol 1-phosphate + all-trans-heptaprenyl diphosphate = 3-heptaprenyl-sn-glycero-1-phosphate + diphosphate [RHEA:33495]

Pathway: glycerophospholipid metabolism (membrane lipid metabolism) in Paenibacillus riograndensis.
